Organism: Phyllobacterium zundukense Tri-48 RCAM 03910, genome GCF_002764115.1 (Alphaproteobacteria); 1 of 1 orthologous groups of one pathway present.

- Eda, 2-keto-3-deoxy-6-phosphogluconate aldolase (COG0800; EC 4.1.2.14): BLM14_RS03065 (WP_099998033.1, 212 aa), BLM14_RS29750 (WP_100003637.1, 214 aa)
  2-dehydro-3-deoxy-6-phospho-D-gluconate = D-glyceraldehyde 3-phosphate + pyruvate

Pathway or system: Entner-Doudoroff pathway.
